A KEGG organism pathway
Organism: Psychrobacillus glaciei (Prokaryotes > Bacteria > Bacilli > Psychrobacillus)
Genes are placed on KEGG's reference pathway by orthology. The organism may not use every step.

[Reactions]
  UDP-N-acetyl-alpha-D-glucosamine => UDP-N-acetyl-3-(1-carboxyvinyl)-D-glucosamine. Phosphoenolpyruvate + UDP-N-acetyl-alpha-D-glucosamine <=> UDP-N-acetyl-3-(1-carboxyvinyl)-D-glucosamine + Orthophosphate (R00660, EC 2.5.1.7). Catalysed by UDP-N-acetylglucosamine 1-carboxyvinyltransferase: PB01_03310, murA (PB01_03445).
  UDP-N-acetyl-3-(1-carboxyvinyl)-D-glucosamine => UDP-N-acetylmuramate. UDP-N-acetylmuramate + NAD+ <=> UDP-N-acetyl-3-(1-carboxyvinyl)-D-glucosamine + NADH + H+ (R03191, EC 1.3.1.98). Catalysed by UDP-N-acetylmuramate dehydrogenase: PB01_18095.
  UDP-N-acetylmuramate => UDP-N-acetylmuramoyl-L-alanine. ATP + UDP-N-acetylmuramate + L-Alanine <=> ADP + Orthophosphate + UDP-N-acetylmuramoyl-L-alanine (R03193, EC 6.3.2.8). Catalysed by UDP-N-acetylmuramate--alanine ligase: PB01_13280.
  UDP-N-acetylmuramoyl-L-alanine => UDP-N-acetylmuramoyl-L-alanyl-D-glutamate. ATP + UDP-N-acetylmuramoyl-L-alanine + D-Glutamate <=> ADP + Orthophosphate + UDP-N-acetylmuramoyl-L-alanyl-D-glutamate (R02783, EC 6.3.2.9). Catalysed by UDP-N-acetylmuramoylalanine--D-glutamate ligase: PB01_05820.
  UDP-N-acetylmuramoyl-L-alanyl-gamma-D-glutamyl-L-lysine + D-Alanyl-D-alanine => UDPMurNAc(oyl-L-Ala-D-gamma-Glu-L-Lys-D-Ala-D-Ala). ATP + UDP-N-acetylmuramoyl-L-alanyl-gamma-D-glutamyl-L-lysine + D-Alanyl-D-alanine <=> ADP + Orthophosphate + UDPMurNAc(oyl-L-Ala-D-gamma-Glu-L-Lys-D-Ala-D-Ala) (R04573, EC 6.3.2.10). Catalysed by UDP-N-acetylmuramoyl-tripeptide--D-alanyl-D-alanine ligase: PB01_17935, PB01_01875, PB01_01885, PB01_01890.
  UDPMurNAc(oyl-L-Ala-D-gamma-Glu-L-Lys-D-Ala-D-Ala) + di-trans,poly-cis-Undecaprenyl phosphate => MurAc(oyl-L-Ala-D-gamma-Glu-L-Lys-D-Ala-D-Ala)-diphospho-undecaprenol. UDPMurNAc(oyl-L-Ala-D-gamma-Glu-L-Lys-D-Ala-D-Ala) + di-trans,poly-cis-Undecaprenyl phosphate <=> UMP + MurAc(oyl-L-Ala-D-gamma-Glu-L-Lys-D-Ala-D-Ala)-diphospho-undecaprenol (R05629, EC 2.7.8.13). Catalysed by phospho-N-acetylmuramoyl-pentapeptide-transferase: PB01_05815.
  MurAc(oyl-L-Ala-D-gamma-Glu-L-Lys-D-Ala-D-Ala)-diphospho-undecaprenol => Undecaprenyl-diphospho-N-acetylmuramoyl-(N-acetylglucosamine)-L-alanyl-gamma-D-glutamyl-L-lysyl-D-alanyl-D-alanine. MurAc(oyl-L-Ala-D-gamma-Glu-L-Lys-D-Ala-D-Ala)-diphospho-undecaprenol + UDP-N-acetyl-alpha-D-glucosamine <=> Undecaprenyl-diphospho-N-acetylmuramoyl-(N-acetylglucosamine)-L-alanyl-gamma-D-glutamyl-L-lysyl-D-alanyl-D-alanine + UDP (R05662, EC 2.4.1.227). Catalysed by UDP-N-acetylglucosamine--N-acetylmuramyl-(pentapeptide) pyrophosphoryl-undecaprenol N-acetylglucosamine transferase: PB01_08820.
  UDP-N-acetylmuramoyl-L-alanyl-D-glutamate => UDP-N-acetylmuramoyl-L-alanyl-gamma-D-glutamyl-meso-2,6-diaminopimelate. ATP + UDP-N-acetylmuramoyl-L-alanyl-D-glutamate + meso-2,6-Diaminoheptanedioate <=> ADP + Orthophosphate + UDP-N-acetylmuramoyl-L-alanyl-gamma-D-glutamyl-meso-2,6-diaminopimelate (R02788, EC 6.3.2.13). Catalysed by UDP-N-acetylmuramoyl-L-alanyl-D-glutamate--2,6-diaminopimelate ligase: murE (PB01_20135), PB01_05680.
  UDP-N-acetylmuramoyl-L-alanyl-gamma-D-glutamyl-meso-2,6-diaminopimelate + D-Alanyl-D-alanine => UDP-N-acetylmuramoyl-L-alanyl-D-glutamyl-6-carboxy-L-lysyl-D-alanyl-D-alanine. ATP + UDP-N-acetylmuramoyl-L-alanyl-gamma-D-glutamyl-meso-2,6-diaminopimelate + D-Alanyl-D-alanine <=> ADP + Orthophosphate + UDP-N-acetylmuramoyl-L-alanyl-D-glutamyl-6-carboxy-L-lysyl-D-alanyl-D-alanine (R04617, EC 6.3.2.10). Catalysed by UDP-N-acetylmuramoyl-tripeptide--D-alanyl-D-alanine ligase: PB01_17935, PB01_01875, PB01_01885, PB01_01890.
  UDP-N-acetylmuramoyl-L-alanyl-D-glutamyl-6-carboxy-L-lysyl-D-alanyl-D-alanine + di-trans,poly-cis-Undecaprenyl phosphate => Undecaprenyl-diphospho-N-acetylmuramoyl-L-alanyl-D-glutamyl-meso-2,6-diaminopimeloyl-D-alanyl-D-alanine. UDP-N-acetylmuramoyl-L-alanyl-D-glutamyl-6-carboxy-L-lysyl-D-alanyl-D-alanine + di-trans,poly-cis-Undecaprenyl phosphate <=> UMP + Undecaprenyl-diphospho-N-acetylmuramoyl-L-alanyl-D-glutamyl-meso-2,6-diaminopimeloyl-D-alanyl-D-alanine (R05630, EC 2.7.8.13). Catalysed by phospho-N-acetylmuramoyl-pentapeptide-transferase: PB01_05815.
  Undecaprenyl-diphospho-N-acetylmuramoyl-L-alanyl-D-glutamyl-meso-2,6-diaminopimeloyl-D-alanyl-D-alanine => Undecaprenyl-diphospho-N-acetylmuramoyl-(N-acetylglucosamine)-L-alanyl-D-glutamyl-meso-2,6-diaminopimeloyl-D-alanyl-D-alanine. Undecaprenyl-diphospho-N-acetylmuramoyl-L-alanyl-D-glutamyl-meso-2,6-diaminopimeloyl-D-alanyl-D-alanine + UDP-N-acetyl-alpha-D-glucosamine <=> Undecaprenyl-diphospho-N-acetylmuramoyl-(N-acetylglucosamine)-L-alanyl-D-glutamyl-meso-2,6-diaminopimeloyl-D-alanyl-D-alanine + UDP (R05032, EC 2.4.1.227). Catalysed by UDP-N-acetylglucosamine--N-acetylmuramyl-(pentapeptide) pyrophosphoryl-undecaprenol N-acetylglucosamine transferase: PB01_08820.
  UDP-N-acetyl-3-(1-carboxyvinyl)-D-glucosamine => UDP-N-acetylmuramate. UDP-N-acetylmuramate + NADP+ <=> UDP-N-acetyl-3-(1-carboxyvinyl)-D-glucosamine + NADPH + H+ (R03192, EC 1.3.1.98). Catalysed by UDP-N-acetylmuramate dehydrogenase: PB01_18095.
  D-Alanine <=> D-Alanyl-D-alanine. ATP + 2 D-Alanine <=> ADP + Orthophosphate + D-Alanyl-D-alanine (R01150, EC 6.3.2.4). Catalysed by D-alanine-D-alanine ligase: PB01_17940.
  di-trans,poly-cis-Undecaprenol => di-trans,poly-cis-Undecaprenyl phosphate. ATP + di-trans,poly-cis-Undecaprenol <=> ADP + di-trans,poly-cis-Undecaprenyl phosphate (R05626, EC 2.7.1.66). Catalysed by undecaprenol kinase: PB01_11905.
  trans,trans-Farnesyl diphosphate => di-trans,poly-cis-Undecaprenyl diphosphate. trans,trans-Farnesyl diphosphate + 8 Isopentenyl diphosphate <=> di-trans,poly-cis-Undecaprenyl diphosphate + 8 Diphosphate (R06447, EC 2.5.1.31). Catalysed by undecaprenyl diphosphate synthase: PB01_06825, PB01_04090.
  di-trans,poly-cis-Undecaprenyl diphosphate => di-trans,poly-cis-Undecaprenyl phosphate. di-trans,poly-cis-Undecaprenyl diphosphate + H2O <=> di-trans,poly-cis-Undecaprenyl phosphate + Orthophosphate (R05627, EC 3.6.1.27). Catalysed by undecaprenyl-diphosphatase: PB01_01200; undecaprenyl-diphosphatase: PB01_03005.

[Other genes on the map]
  PB01_07765: PBP1A family penicillin-binding protein [K05366; EC 2.4.99.28, 3.4.16.4]
  PB01_13760: penicillin-binding protein [K18770; EC 2.4.99.28, 3.4.16.4]
  PB01_03150: PBP1A family penicillin-binding protein [K21464; EC 2.4.99.28, 3.4.16.4]
  PB01_05805: penicillin-binding protein [K08724]
  PB01_05810: stage V sporulation protein D [K08384]
  PB01_11755: penicillin-binding protein 2 [K21465]
  PB01_07380: D-alanyl-D-alanine carboxypeptidase [K07258; EC 3.4.16.4]
  PB01_00065: D-alanyl-D-alanine carboxypeptidase [K07258; EC 3.4.16.4]
  dacB (PB01_02500): D-alanyl-D-alanine carboxypeptidase/D-alanyl-D-alanine-endopeptidase [K07259; EC 3.4.16.4, 3.4.21.-]
  PB01_17995: D-alanyl-D-alanine carboxypeptidase family protein [K07260; EC 3.4.17.14]
  PB01_13230: penicillin-binding protein [K03693]

The pathway described above: Peptidoglycan biosynthesis - Psychrobacillus glaciei
KEGG pathway psyo00550
Class: Metabolism > Glycan biosynthesis and metabolism
